Pathway: C5-Branched dibasic acid metabolism - Candidatus Desulfobacillus denitrificans
KEGG pathway ddz00660
Organism: Candidatus Desulfobacillus denitrificans (Prokaryotes > Bacteria > Betaproteobacteria > Desulfobacillus)
Derived from the reference map by orthology, which does not show that the pathway is active here.
Class: Metabolism > Carbohydrate metabolism

Isoleucine biosynthesis, pyruvate => 2-oxobutanoate (module M00535, partly present):
1. Pyruvate => (R)-2-Methylmalate. Reaction R07399. No gene is listed for this step.
2. (R)-2-Methylmalate <=> 2-Methylmaleate. (R)-2-Methylmalate <=> 2-Methylmaleate + H2O (R03896, EC 4.2.1.35). Catalysed by 3-isopropylmalate/(R)-2-methylmalate dehydratase large subunit: DSYM_30560; 3-isopropylmalate/(R)-2-methylmalate dehydratase small subunit: DSYM_30570.
3. 2-Methylmaleate <=> D-erythro-3-Methylmalate. 2-Methylmaleate + H2O <=> D-erythro-3-Methylmalate (R03898, EC 4.2.1.35). Catalysed by 3-isopropylmalate/(R)-2-methylmalate dehydratase large subunit: DSYM_30560; 3-isopropylmalate/(R)-2-methylmalate dehydratase small subunit: DSYM_30570.
4. D-erythro-3-Methylmalate <=> 2-Oxobutanoate. 2-Oxobutanoate + CO2 + NADH + H+ <=> D-erythro-3-Methylmalate + NAD+ (R00994, EC 1.1.1.85). Catalysed by 3-isopropylmalate dehydrogenase: DSYM_10490.

Further reactions:
  Pyruvate => Parapyruvate. Parapyruvate <=> 2 Pyruvate (R00008, EC 4.1.3.17). Catalysed by 4-hydroxy-4-methyl-2-oxoglutarate aldolase: DSYM_13510.
  Pyruvate => (S)-2-Acetolactate. (S)-2-Acetolactate + CO2 <=> 2 Pyruvate (R00226, EC 2.2.1.6). Catalysed by acetolactate synthase I/II/III large subunit: DSYM_13950, DSYM_18470, DSYM_22900, DSYM_26070; acetolactate synthase I/III small subunit: DSYM_22890.
  Itaconate <=> Itaconyl-CoA. ATP + Itaconate + CoA <=> ADP + Orthophosphate + Itaconyl-CoA (R02404, EC 6.2.1.5). Catalysed by succinyl-CoA synthetase alpha subunit: DSYM_23510; succinyl-CoA synthetase beta subunit: DSYM_23520.
